Organism: Pacificitalea manganoxidans DY25, genome GCF_002504165.1 (Alphaproteobacteria); 5 of 8 orthologous groups of one pathway present.

- PdxB, 4-phosphoerythronate dehydrogenase (COG1052; EC 1.1.1.290): CBW24_RS02935 (WP_088662353.1, 328 aa), CBW24_RS11150 (WP_097373624.1, 318 aa), CBW24_RS14600 (WP_097373995.1, 317 aa), CBW24_RS15595 (WP_097374321.1, 318 aa)
  4-phospho-D-erythronate + NAD(+) = (R)-3-hydroxy-2-oxo-4-phosphooxybutanoate + NADH + H(+)
- dxs, Deoxyxylulose-5-phosphate synthase (COG1154; EC 2.2.1.7): CBW24_RS00740 (WP_097372346.1, 641 aa)
  D-glyceraldehyde 3-phosphate + pyruvate + H(+) = 1-deoxy-D-xylulose 5-phosphate + CO2
- pdxA, 4-hydroxy-L-threonine phosphate dehydrogenase PdxA (COG1995; EC 1.1.1.262): CBW24_RS06425 (WP_097373045.1, 335 aa), CBW24_RS15460 (WP_097374302.1, 340 aa), CBW24_RS16370 (WP_067925946.1, 323 aa)
  4-(phosphooxy)-L-threonine + NAD(+) = 3-amino-2-oxopropyl phosphate + CO2 + NADH
- pdxJ, Pyridoxine 5'-phosphate synthase PdxJ (COG0854; EC 2.6.99.2): CBW24_RS01895 (WP_097372496.1, 255 aa)
  3-amino-2-oxopropyl phosphate + 1-deoxy-D-xylulose 5-phosphate = pyridoxine 5'-phosphate + phosphate + 2 H2O + H(+)
- pdxH, Pyridoxine/pyridoxamine 5'-phosphate oxidase (COG0259; EC 1.4.3.5): CBW24_RS04535 (WP_088663222.1, 213 aa)
  (1) pyridoxamine 5'-phosphate + O2 + H2O = pyridoxal 5'-phosphate + H2O2 + NH4(+). (2) pyridoxine 5'-phosphate + O2 = pyridoxal 5'-phosphate + H2O2
Not found in this genome: pdxK (COG2240), SNZ1 (COG0214), SNZ2 (COG0311)

Pathway or system: Pyridoxal phosphate biosynthesis.
